Organism: Allorhodopirellula solitaria. Proteins placed by automatic annotation (unreviewed entries).

Sub-pathway: menaquinol from 1,4-dihydroxy-2-naphthoate
Step 2 of 2: demethylmenaquinone methyltransferase (EC 2.1.1.163). Genes: ubiE_1 (CA85_10980, A0A5C5YHI1)
  a 2-demethylmenaquinol + S-adenosyl-L-methionine = a menaquinol + S-adenosyl-L-homocysteine + H(+) [RHEA:42640]

Not placed at a step:
Member: aminodeoxyfutalosine synthase (EC 2.5.1.120). Genes: mqnE_1 (CA85_11010, A0A5C5YGF6)
  3-[(1-carboxyvinyl)-oxy]benzoate + S-adenosyl-L-methionine + H2O = 6-amino-6-deoxyfutalosine + hydrogencarbonate + L-methionine + H(+) [RHEA:33075]
Member: 5,8-dihydroxy-2-naphthoate synthase (EC 4.1.99.29). Genes: mqnD (CA85_10880, A0A5C5YHH8)
  cyclic dehypoxanthinylfutalosinate = 1,4-dihydroxy-6-naphthoate + dihydroxyacetone [RHEA:33087]
Member: chorismate dehydratase (EC 4.2.1.151); cyclic dehypoxanthinyl futalosine synthase (EC 1.21.98.1). Genes: mqnE_2 (CA85_36290, A0A5C5XPP5)
  chorismate = 3-[(1-carboxyvinyl)-oxy]benzoate + H2O [RHEA:40051]
  dehypoxanthine futalosine + S-adenosyl-L-methionine = cyclic dehypoxanthinylfutalosinate + 5'-deoxyadenosine + L-methionine + H(+) [RHEA:33083]

Pathway: menaquinone biosynthesis (quinol/quinone metabolism) in Allorhodopirellula solitaria.
